Aminoacyl-tRNA synthetases in Thermoproteus tenax Kra 1

Genome GCF_000253055.1 (Crenarchaeota); 19 of 26 orthologous groups present.

- AlaS, Alanyl-tRNA synthetase (COG0013; EC 6.1.1.7): TTX_RS02515 (WP_014126437.1, 893 aa)
- AsnS, Aspartyl/asparaginyl-tRNA synthetase (COG0017; EC 6.1.1.22): TTX_RS03085 (WP_014126555.1, 349 aa), TTX_RS04585 (WP_014126860.1, 430 aa), TTX_RS04805 (WP_014126900.1, 431 aa)
- ArgS, Arginyl-tRNA synthetase (COG0018; EC 6.1.1.19): TTX_RS09655 (WP_052883238.1, 629 aa)
- CysS, Cysteinyl-tRNA synthetase (COG0215; EC 6.1.1.16): TTX_RS09135 (WP_052883314.1, 479 aa)
- GatA, Asp-tRNAAsn/Glu-tRNAGln amidotransferase A subunit or related amidase (COG0154; EC 6.3.5.7): TTX_RS00030 (WP_014125941.1, 412 aa)
- GRS1, Glycyl-tRNA synthetase (COG0423; EC 6.1.1.14): TTX_RS07680 (WP_014127475.1, 586 aa)
- HisS, Histidyl-tRNA synthetase (COG0124; EC 6.1.1.21): TTX_RS03880 (WP_014126718.1, 420 aa)
- IleS, Isoleucyl-tRNA synthetase (COG0060; EC 6.1.1.5): TTX_RS04150 (WP_014126769.1, 981 aa)
- LeuS, Leucyl-tRNA synthetase (COG0495; EC 6.1.1.4): TTX_RS05100 (WP_014126957.1, 941 aa)
- LysU, Lysyl-tRNA synthetase (class II) (COG1190; EC 6.1.1.6): TTX_RS09950 (WP_014127922.1, 485 aa)
- MetG, Methionyl-tRNA synthetase (COG0143; EC 6.1.1.10): TTX_RS03170 (WP_014126572.1, 570 aa)
- PheS, Phenylalanyl-tRNA synthetase alpha subunit (COG0016; EC 6.1.1.20): TTX_RS02295 (WP_014126388.1, 492 aa)
- PheT, Phenylalanyl-tRNA synthetase beta subunit (COG0072; EC 6.1.1.20): TTX_RS07330 (WP_014127407.1, 519 aa)
- ProS, Prolyl-tRNA synthetase (COG0442; EC 6.1.1.15): TTX_RS00835 (WP_014126097.1, 487 aa)
- SerS, Seryl-tRNA synthetase (COG0172; EC 6.1.1.11): TTX_RS07910 (WP_014127517.1, 453 aa)
- TrpS, Tryptophanyl-tRNA synthetase (COG0180; EC 6.1.1.2): TTX_RS01125 (WP_014126155.1, 375 aa)
- TyrS, Tyrosyl-tRNA synthetase (COG0162; EC 6.1.1.1): TTX_RS07795 (WP_014127496.1, 372 aa), TTX_RS08480 (WP_014127630.1, 318 aa)
- ThrS, Threonyl-tRNA synthetase (COG0441; EC 6.1.1.3): TTX_RS07385 (WP_014127418.1, 615 aa)
- ValS, Valyl-tRNA synthetase (COG0525; EC 6.1.1.9): TTX_RS04480 (WP_014126838.1, 796 aa)
Not found in this genome: AspS (COG0173), GatB (COG0064), GatC (COG0721), GlyS (COG0751), GlyQ (COG0752), LysS (COG1384), SepRS (COG2024)
